Pathway: Two-component system - Brenneria rubrifaciens
KEGG pathway brb02020
Organism: Brenneria rubrifaciens (Prokaryotes > Bacteria > Enterobacteria > Brenneria)
Derived from the reference map by orthology, which does not show that the pathway is active here.
Class: Environmental Information Processing > Signal transduction

## Interactions and regulation (reference wiring, genes placed by orthology)
  Key: -> activation, -| inhibition, => induced expression, =| repressed expression, --- binding, -+- dissociation, ..> indirect effect, -/- lost interaction, ... state change.
  Orthophosphate is linked to phoR (relation type not given)
  phoR -> phoB (phosphorylation)
  phoB => EH207_00335 [ALP]
  Potassium cation is linked to envZ (relation type not given)
  envZ -> EH207_00380 [ompR] (phosphorylation)
  EH207_00380 [ompR] => EH207_09930 [ompF]
  rstB -> rstA (phosphorylation)
  cpxA -> cpxR (phosphorylation)
  cpxR => degP; mzrA
  mzrA -> envZ
  D-Glucose is linked to the complex of rcsC + rcsF (relation type not given)
  the complex of rcsC + rcsF -> rcsD (phosphorylation)
  rcsD -> rcsB (phosphorylation)
  csrA => barA
  Fe3+ is linked to pmrB (relation type not given)
  pmrB -> EH207_00590 [basR] (phosphorylation)
  baeS -> baeR (phosphorylation)
  baeR => EH207_12460 [mdtD]; acrD
  baeR =| mdtA; mdtB; mdtC
  L-Noradrenaline/L-Adrenaline -> qseC
  qseC -> EH207_17720 [qseB] (phosphorylation)
  EH207_17720 [qseB] => EH207_06920 [fliC]; EH207_06940 [fliA]; motA; flhD; flhC
  Potassium cation -> kdbD
  kdbD -> kdpE (phosphorylation)
  kdpE => kdpA; kdpB; kdpC; kdpF
  Ubiquinone/Menaquinone/2-Demethylmenaquinone -| arcB
  arcB -> arcA (phosphorylation)
  glnD -> EH207_12935 [glnB]
  EH207_12935 [glnB] -> EH207_17605 [glnL]
  EH207_17605 [glnL] -> EH207_17610 [glnG] (phosphorylation)
  EH207_17610 [glnG] => EH207_17600 [glnA]
  Nitrogen is linked to EH207_17605 [glnL] (relation type not given)
  L-Noradrenaline/L-Adrenaline is linked to qseC (relation type not given)
  qseC -> EH207_12950 [glrK] (indirect effect)
  EH207_12950 [glrK] -> the complex of glrR + EH207_01070 [rpoN] (phosphorylation)
  the complex of cheA + EH207_01495 [tsr] group (EH207_01495 [tsr], EH207_06725 [tsr], EH207_07595 [tsr], EH207_09070 [tsr], EH207_13660 [tsr], EH207_13820 [tsr], EH207_15610 [tar], EH207_00505 [mcp], EH207_05460 [mcp], EH207_07095 [mcp], EH207_10435 [mcp], EH207_11475 [mcp], EH207_13835 [mcp], EH207_14000 [mcp], EH207_17065 [mcp], EH207_17070 [mcp]) + cheW -> cheY; EH207_06735 [cheB]; EH207_06660 [cheV] (phosphorylation)
  EH207_06735 [cheB] -| EH207_01495 [tsr] group (demethylation)
  cheR -> EH207_01495 [tsr] group (methylation)
  Fumarate is linked to dcuS (relation type not given)
  dcuS -> dcuR (phosphorylation)
  dcuR => EH207_11320 [dcuB]
  Pyruvate -> EH207_15930 [btsS]
  EH207_15930 [btsS] -> yehT (phosphorylation)
  yehT => EH207_04910 [btsT]
  EH207_09505 [pyrR] => EH207_09500 [oxlT]
  flgM -| EH207_06940 [fliA]

## Genes
  phoR (EH207_04520): phosphate regulon sensor histidine kinase PhoR [K07636; EC 2.7.13.3]
  phoB (EH207_04515): phosphate response regulator transcription factor PhoB [K07657]
  EH207_00335: alkaline phosphatase [K01077; EC 3.1.3.1]
  EH207_04525: PstS family phosphate ABC transporter substrate-binding protein [K02040]
  EH207_05125: phosphate-binding protein [K02040]
  EH207_05130: hypothetical protein [K02040]
  pstS (EH207_17820): phosphate ABC transporter substrate-binding protein PstS [K02040]
  envZ (EH207_00385): two-component system sensor histidine kinase EnvZ [K07638; EC 2.7.13.3]
  EH207_00380: DNA-binding response regulator [K07659]
  EH207_09930: porin [K09476]
  cpxA (EH207_17015): envelope stress sensor histidine kinase CpxA [K07640; EC 2.7.13.3]
  cpxR (EH207_17010): envelope stress response regulator transcription factor CpxR [K07662]
  mzrA (EH207_02185): EnvZ/OmpR regulon moderator MzrA [K25864]
  rstB (EH207_08230): two-component system sensor histidine kinase RstB [K07639; EC 2.7.13.3]
  rstA (EH207_08235): two-component system response regulator RstA [K07661]
  degP (EH207_13210): serine endoprotease DegP [K04771; EC 3.4.21.107]
  baeS (EH207_12465): two-component system sensor histidine kinase BaeS [K07642; EC 2.7.13.3]
  baeR (EH207_12470): two-component system response regulator BaeR [K07664]
  mdtA (EH207_12445): MdtA/MuxA family multidrug efflux RND transporter periplasmic adaptor subunit [K07799]
  mdtB (EH207_12450): MdtB/MuxB family multidrug efflux RND transporter permease subunit [K07788]
  mdtC (EH207_12455): multidrug transporter subunit MdtC [K07789]
  EH207_12460: DHA2 family efflux MFS transporter permease subunit [K18326]
  acrD (EH207_00330): multidrug efflux RND transporter permease AcrD [K18324]
  pmrB (EH207_00585): two-component system sensor histidine kinase PmrB [K07643; EC 2.7.13.3]
  EH207_00590: two-component system response regulator PmrA [K07771]
  EH207_05705: TolC family protein [K07796]
  EH207_05710: cation transporter [K07810]
  EH207_05700: efflux RND transporter periplasmic adaptor subunit [K07798]
  EH207_05695: efflux RND transporter permease subunit [K07787]
  qseC (EH207_17725): two-component system sensor histidine kinase QseC [K07645; EC 2.7.13.3]
  EH207_17720: response regulator [K07666]
  flhD (EH207_06695): flagellar transcriptional regulator FlhD [K02403]
  flhC (EH207_06700): flagellar transcriptional regulator FlhC [K02402]
  EH207_06920: flagellin FliC [K02406]
  EH207_06940: RNA polymerase sigma factor FliA [K02405]
  motA (EH207_06705): flagellar motor stator protein MotA [K02556]
  kdbD (EH207_05495): two-component system sensor histidine kinase KdbD [K07646; EC 2.7.13.3]
  kdpE (EH207_05490): two-component system response regulator KdpE [K07667]
  kdpA (EH207_05510): potassium-transporting ATPase subunit KdpA [K01546]
  kdpB (EH207_05505): K(+)-transporting ATPase subunit B [K01547; EC 7.2.2.6]
  kdpC (EH207_05500): potassium-transporting ATPase subunit KdpC [K01548]
  kdpF (EH207_05515): K(+)-transporting ATPase subunit F [K01545]
  arcB (EH207_01215): aerobic respiration two-component sensor histidine kinase ArcB [K07648; EC 2.7.13.3]
  arcA (EH207_14575): two-component system response regulator ArcA [K07773]
  EH207_01855: glycoside hydrolase family 68 protein [K00692; EC 2.4.1.10]
  dnaA (EH207_00005): chromosomal replication initiator protein DnaA [K02313]
  EH207_14015: TonB-dependent siderophore receptor [K19611]
  dcuS (EH207_00120): two-component system sensor histidine kinase DcuS [K07701; EC 2.7.13.3]
  dcuR (EH207_00125): two-component system response regulator DcuR [K07703]
  EH207_11320: anaerobic C4-dicarboxylate transporter [K07792]
  EH207_10855: NAD-dependent malic enzyme [K00027; EC 1.1.1.38]
  EH207_00130: malate permease [K11616]
  EH207_15930: sensor histidine kinase [K27882; EC 2.7.13.3]
  yehT (EH207_04020): two-component system response regulator YehT [K27883]
  EH207_04910: carbon starvation protein A [K23676]
  EH207_09505: DNA-binding response regulator [K27885]
  EH207_09500: MFS transporter [K08177]
  EH207_15030: fumarate reductase (quinol) flavoprotein subunit [K00244; EC 1.3.5.1]
  EH207_15035: succinate dehydrogenase/fumarate reductase iron-sulfur subunit [K00245; EC 1.3.5.1]
  frdC (EH207_15040): fumarate reductase subunit FrdC [K00246]
  frdD (EH207_15045): fumarate reductase subunit FrdD [K00247]
  rcsF (EH207_13450): Rcs stress response system protein RcsF [K06080]
  rcsC (EH207_05010): two-component system sensor histidine kinase RcsC [K07677; EC 2.7.13.3]
  rcsD (EH207_05020): phosphotransferase RcsD [K07676; EC 2.7.13.3]
  rcsB (EH207_05015): transcriptional regulator RcsB [K07687]
  barA (EH207_13590): two-component sensor histidine kinase BarA [K07678; EC 2.7.13.3]
  csrA (EH207_03935): carbon storage regulator [K03563]
  EH207_02770: Flp family type IVb pilin [K02651]
  EH207_02970: Flp family type IVb pilin [K02651]
  cpaB (EH207_02780): Flp pilus assembly protein CpaB [K02279]
  cpaB (EH207_02980): Flp pilus assembly protein CpaB [K02279]
  EH207_02785: type II and III secretion system protein family protein [K02280]
  EH207_02990: type II and III secretion system protein family protein [K02280]
  EH207_02795: hypothetical protein [K02282]
  EH207_03000: hypothetical protein [K02282]
  EH207_02800: CpaF family protein [K02283; EC 7.4.2.8]
  EH207_03005: CpaF family protein [K02283; EC 7.4.2.8]
  EH207_02805: pilus assembly protein [K12510]
  EH207_03010: pilus assembly protein [K12510]
  EH207_02810: type II secretion system F family protein [K12511]
  EH207_03015: type II secretion system F family protein [K12511]
  glnD (EH207_03735): bifunctional uridylyltransferase/uridylyl-removing protein GlnD [K00990; EC 2.7.7.59]
  EH207_12935: nitrogen regulatory protein P-II [K04751]
  EH207_17605: nitrogen regulation protein NR(II) [K07708; EC 2.7.13.3]
  EH207_17610: nitrogen regulation protein NR(I) [K07712]
  EH207_17600: glutamate--ammonia ligase [K01915; EC 6.3.1.2]
  nifA (EH207_08615): nif-specific transcriptional activator NifA [K02584]
  EH207_13775: GAF domain-containing protein [K02584]
  EH207_03330: 3-oxoacid CoA-transferase subunit A [K01034; EC 2.8.3.8, 2.8.3.9]
  EH207_03325: thiolase family protein [K00626; EC 2.3.1.9]
  EH207_03345: acetyl-CoA C-acetyltransferase [K00626; EC 2.3.1.9]
  EH207_17210: dicarboxylate/amino acid:cation symporter [K11103]
  EH207_01070: RNA polymerase factor sigma-54 [K03092]
  EH207_12950: sensor histidine kinase [K07711; EC 2.7.13.3]
  glrR (EH207_12940): two-component system response regulator GlrR [K07715]
  EH207_11720: hydrogenase 2 small subunit [K06282; EC 1.12.99.6]
  EH207_11705: hydrogenase 2 large subunit [K06281; EC 1.12.99.6]
  cheR (EH207_06730): protein-glutamate O-methyltransferase CheR [K00575; EC 2.1.1.80]
  EH207_00505: methyl-accepting chemotaxis protein [K03406]
  EH207_05460: methyl-accepting chemotaxis protein [K03406]
  EH207_07095: HAMP domain-containing protein [K03406]
  EH207_10435: methyl-accepting chemotaxis protein [K03406]
  EH207_11475: methyl-accepting chemotaxis protein [K03406]
  EH207_13835: diguanylate cyclase [K03406]
  EH207_14000: methyl-accepting chemotaxis protein [K03406]
  EH207_17065: methyl-accepting chemotaxis protein [K03406]
  EH207_17070: methyl-accepting chemotaxis protein [K03406]
  EH207_01495: HAMP domain-containing protein [K05874]
  EH207_06725: HAMP domain-containing protein [K05874]
  EH207_07595: HAMP domain-containing protein [K05874]
  EH207_09070: HAMP domain-containing protein [K05874]
  EH207_13660: HAMP domain-containing protein [K05874]
  EH207_13820: HAMP domain-containing protein [K05874]
  EH207_15610: HAMP domain-containing protein [K05875]
  cheW (EH207_06720): chemotaxis protein CheW [K03408]
  cheA (EH207_06715): chemotaxis protein CheA [K03407; EC 2.7.13.3]
  cheY (EH207_06740): chemotaxis protein CheY [K03413]
  EH207_06735: chemotaxis response regulator protein-glutamate methylesterase [K03412; EC 3.1.1.61, 3.5.1.44]
  EH207_06660: chemotaxis signal transduction protein CheV [K03415]
  EH207_07485: LuxE family acyl-protein synthetase [K06046; EC 6.2.1.19]
  EH207_07695: DctP family TRAP transporter solute-binding subunit [K11688]
  EH207_07700: TRAP transporter small permease [K11689]
  EH207_07705: TRAP transporter large permease [K11690]
  EH207_05335: amino acid ABC transporter ATP-binding protein [K10004; EC 7.4.2.1]
  gltK (EH207_05340): glutamate/aspartate ABC transporter permease GltK [K10002]
  EH207_05345: amino acid ABC transporter permease [K10003]
  EH207_05350: glutamate/aspartate ABC transporter substrate-binding protein [K10001]
  EH207_00525: cAMP-activated global transcriptional regulator CRP [K10914]
  cydA (EH207_05600): cytochrome bd-I ubiquinol oxidase subunit CydA [K00425; EC 7.1.1.7]
  EH207_05605: cytochrome d ubiquinol oxidase subunit II [K00426; EC 7.1.1.7]
  cydX (EH207_05610): cytochrome bd-I oxidase subunit CydX [K00424; EC 7.1.1.7]
  tolC (EH207_01275): outer membrane channel protein TolC [K12340]
  EH207_05820: polysaccharide export protein [K01991]
  EH207_05825: protein tyrosine phosphatase [K25307; EC 3.1.3.48]
  EH207_05830: tyrosine-protein kinase Wzc [K16692; EC 2.7.10.3]
  EH207_12660: UDP-N-acetylglucosamine 2-epimerase (non-hydrolyzing) [K01791; EC 5.1.3.14]
  EH207_16165: UDP-N-acetylglucosamine 2-epimerase (non-hydrolyzing) [K01791; EC 5.1.3.14]
  EH207_16160: UDP-N-acetyl-D-mannosamine dehydrogenase [K02472; EC 1.1.1.336]
  EH207_08115: 1,3-beta-glucanase [K01179; EC 3.2.1.4]
  EH207_02925: sigma-70 family RNA polymerase sigma factor [K23514]
  EH207_02930: DUF4880 domain-containing protein [K07165]
  EH207_11290: DUF4880 domain-containing protein [K07165]
  flgM (EH207_06770): anti-sigma-28 factor FlgM [K02398]
